pAo_NRRL_3483 (panAsp-GEM): Uptake reactions (Other)
Organism: Aspergillus oryzae
4 reactions.

Boundary reactions, extracellular, enters the system: NH3; oxygen; phosphate; sulfite.